L-phenylalanine degradation in Bacillus aquiflavi

Class: Amino-acid degradation. Proteins placed by automatic annotation (unreviewed entries).

Other members. Genes: fahA (G4D64_09635, A0A6B3W1H7)
